Organism: Formicarius rufipectus. Proteins placed by automatic annotation (unreviewed entries).

Member: prostaglandin-E synthase (EC 5.3.99.3). Genes: Ptges2 (FORRUF_R04721, A0A7L0N9K3)
  prostaglandin H2 = prostaglandin E2 [RHEA:12893]
  prostaglandin H2 = (12S)-hydroxy-(5Z,8E,10E)-heptadecatrienoate + malonaldehyde [RHEA:48644]
Member. Genes: Ptgs1 (FORRUF_R04894, A0A7L0N7A6)
  (9Z,12Z)-octadecadienoate + AH2 + O2 = (9R)-hydroxy-(10E,12Z)-octadecadienoate + A + H2O [RHEA:75447]
  (9Z,12Z)-octadecadienoate + AH2 + O2 = (13S)-hydroxy-(9Z,11E)-octadecadienoate + A + H2O [RHEA:75451]
  (9Z,12Z)-octadecadienoate + AH2 + O2 = (13R)-hydroxy-(9Z,11E)-octadecadienoate + A + H2O [RHEA:75455]
  (9Z,12Z)-octadecadienoate + AH2 + O2 = (9S)-hydroxy-(10E,12Z)-octadecadienoate + A + H2O [RHEA:75459]
Member. Genes: Ptgs2 (FORRUF_R14137, A0A7L0NAB2)
  (9Z,12Z)-octadecadienoate + AH2 + O2 = (13S)-hydroxy-(9Z,11E)-octadecadienoate + A + H2O [RHEA:75451]
  (9Z,12Z)-octadecadienoate + AH2 + O2 = (13R)-hydroxy-(9Z,11E)-octadecadienoate + A + H2O [RHEA:75455]
  (9Z,12Z)-octadecadienoate + AH2 + O2 = (9R)-hydroxy-(10E,12Z)-octadecadienoate + A + H2O [RHEA:75447]
  (9Z,12Z)-octadecadienoate + AH2 + O2 = (9S)-hydroxy-(10E,12Z)-octadecadienoate + A + H2O [RHEA:75459]

Pathway: prostaglandin biosynthesis (lipid metabolism) in Formicarius rufipectus.
